# Lipoic acid metabolism - Paramicrobacterium chengjingii
KEGG pathway mchn00785
Organism: Paramicrobacterium chengjingii (Prokaryotes > Bacteria > Actinomycetota > Paramicrobacterium)
The steps and any description are KEGG's general ones. This genome's genes are matched to them by orthology.
Class: Metabolism > Metabolism of cofactors and vitamins

[Pyruvate oxidation, pyruvate => acetyl-CoA (module M00307, complete in this genome)]
1. Pyruvate + Thiamin diphosphate => 2-(alpha-Hydroxyethyl)thiamine diphosphate. Pyruvate + Thiamin diphosphate <=> 2-(alpha-Hydroxyethyl)thiamine diphosphate + CO2 (R00014, EC 1.2.4.1). Catalysed by pyruvate dehydrogenase E1 component subunit alpha: pdhA (HCR76_09295); pyruvate dehydrogenase E1 component subunit beta: HCR76_09290.
2. 2-(alpha-Hydroxyethyl)thiamine diphosphate + Enzyme N6-(lipoyl)lysine <=> [Dihydrolipoyllysine-residue acetyltransferase] S-acetyldihydrolipoyllysine + Thiamin diphosphate (R03270, EC 1.2.4.1). Catalysed by pyruvate dehydrogenase E1 component subunit alpha: pdhA; pyruvate dehydrogenase E1 component subunit beta: HCR76_09290.
3. [Dihydrolipoyllysine-residue acetyltransferase] S-acetyldihydrolipoyllysine => Acetyl-CoA + Enzyme N6-(dihydrolipoyl)lysine. Acetyl-CoA + Enzyme N6-(dihydrolipoyl)lysine <=> CoA + [Dihydrolipoyllysine-residue acetyltransferase] S-acetyldihydrolipoyllysine (R02569, EC 2.3.1.12). Catalysed by pyruvate dehydrogenase E2 component (dihydrolipoyllysine-residue acetyltransferase): sucB (HCR76_08605), HCR76_09285.
- Alternative to steps 1-3: Pyruvate => Acetyl-CoA. Pyruvate + CoA + NAD+ <=> Acetyl-CoA + CO2 + NADH + H+ (R00209, EC 1.2.1.104). Catalysed by pyruvate dehydrogenase E1 component subunit alpha: pdhA; pyruvate dehydrogenase E1 component subunit beta: HCR76_09290; dihydrolipoyl dehydrogenase: lpdA (HCR76_08600); pyruvate dehydrogenase E2 component (dihydrolipoyllysine-residue acetyltransferase): sucB, HCR76_09285.
4. Enzyme N6-(dihydrolipoyl)lysine <=> Enzyme N6-(lipoyl)lysine. Enzyme N6-(dihydrolipoyl)lysine + NAD+ <=> Enzyme N6-(lipoyl)lysine + NADH + H+ (R07618, EC 1.8.1.4). Catalysed by dihydrolipoyl dehydrogenase: lpdA.

[Lipoic acid biosynthesis, plants and bacteria, octanoyl-ACP => dihydrolipoyl-E2/H (module M00881, complete in this genome)]
1. Octanoyl-[acp] => [Lipoyl-carrier protein E2]-N6-octanoyl-L-lysine. Octanoyl-[acp] + Lipoyl-carrier protein E2 <=> [Lipoyl-carrier protein E2]-N6-octanoyl-L-lysine + Acyl-carrier protein (R12427, EC 2.3.1.181). Catalysed by lipoyl(octanoyl) transferase: lipB (HCR76_07135).
2. [Lipoyl-carrier protein E2]-N6-octanoyl-L-lysine => Enzyme N6-(dihydrolipoyl)lysine. [Lipoyl-carrier protein E2]-N6-octanoyl-L-lysine + [Fe-S] cluster scaffold protein carrying a [4Fe-4S]2+ cluster + 2 S-Adenosyl-L-methionine + 2 Reduced [2Fe-2S] ferredoxin + 8 H+ <=> Enzyme N6-(dihydrolipoyl)lysine + [Fe-S] cluster scaffold protein + 2 Hydrogen sulfide + 4 Fe2+ + 2 L-Methionine + 2 5'-Deoxyadenosine + 2 Oxidized [2Fe-2S] ferredoxin (R12423, EC 2.8.1.8). Catalysed by lipoyl synthase: lipA (HCR76_07130).
3. From the substrate of step 1: Octanoyl-[acp] => [Glycine cleavage system H]-N6-octanoyl-L-lysine. Octanoyl-[acp] + Glycine cleavage system H <=> [Glycine cleavage system H]-N6-octanoyl-L-lysine + Acyl-carrier protein (R12428, EC 2.3.1.181). Catalysed by lipoyl(octanoyl) transferase: lipB.
4. [Glycine cleavage system H]-N6-octanoyl-L-lysine => Dihydrolipoylprotein. [Glycine cleavage system H]-N6-octanoyl-L-lysine + [Fe-S] cluster scaffold protein carrying a [4Fe-4S]2+ cluster + 2 S-Adenosyl-L-methionine + 2 Reduced [2Fe-2S] ferredoxin + 8 H+ <=> Dihydrolipoylprotein + [Fe-S] cluster scaffold protein + 2 Hydrogen sulfide + 4 Fe2+ + 2 L-Methionine + 2 5'-Deoxyadenosine + 2 Oxidized [2Fe-2S] ferredoxin (R12424, EC 2.8.1.8). Catalysed by lipoyl synthase: lipA.

[Glycine cleavage system (module M00621, complete in this genome)]
1. Glycine + Lipoylprotein <=> [Protein]-S8-aminomethyldihydrolipoyllysine + CO2 (R03425, EC 1.4.4.2). Catalysed by glycine cleavage system P protein (glycine dehydrogenase): gcvP (HCR76_06090).
2. [Protein]-S8-aminomethyldihydrolipoyllysine + Tetrahydrofolate <=> Dihydrolipoylprotein + 5,10-Methylenetetrahydrofolate + Ammonia (R04125, EC 2.1.2.10). Catalysed by glycine cleavage system T protein (aminomethyltransferase): gcvT (HCR76_06080).
3. Dihydrolipoylprotein <=> Lipoylprotein. Dihydrolipoylprotein + NAD+ <=> Lipoylprotein + NADH + H+ (R03815, EC 1.8.1.4). Catalysed by dihydrolipoyl dehydrogenase: lpdA.
4. From the substrate of step 2: Glycine + Tetrahydrofolate => Ammonia + 5,10-Methylenetetrahydrofolate. Glycine + Tetrahydrofolate + NAD+ <=> 5,10-Methylenetetrahydrofolate + Ammonia + CO2 + NADH + H+ (R01221, EC 1.4.1.27). Catalysed by glycine cleavage system P protein (glycine dehydrogenase): gcvP; dihydrolipoyl dehydrogenase: lpdA; glycine cleavage system T protein (aminomethyltransferase): gcvT; glycine cleavage system H protein: gcvH (HCR76_06085).

[Further reactions]
- Links Enzyme N6-(dihydrolipoyl)lysine + 2-Methylpropanoyl-CoA and [Dihydrolipoyllysine-residue (2-methylpropanoyl)transferase] S-(2-methylpropanoyl)dihydrolipoyllysine. 2-Methylpropanoyl-CoA + Enzyme N6-(dihydrolipoyl)lysine <=> CoA + [Dihydrolipoyllysine-residue (2-methylpropanoyl)transferase] S-(2-methylpropanoyl)dihydrolipoyllysine (R02662, EC 2.3.1.168). Catalysed by 2-oxoisovalerate dehydrogenase E2 component (dihydrolipoyl transacylase): HCR76_09795, HCR76_13670.
- Links Enzyme N6-(dihydrolipoyl)lysine + (S)-2-Methylbutanoyl-CoA and [Dihydrolipoyllysine-residue (2-methylpropanoyl)transferase] S-(2-methylbutanoyl)dihydrolipoyllysine. (S)-2-Methylbutanoyl-CoA + Enzyme N6-(dihydrolipoyl)lysine <=> CoA + [Dihydrolipoyllysine-residue (2-methylpropanoyl)transferase] S-(2-methylbutanoyl)dihydrolipoyllysine (R03174, EC 2.3.1.168). Catalysed by 2-oxoisovalerate dehydrogenase E2 component (dihydrolipoyl transacylase): HCR76_09795, HCR76_13670.
- Links Enzyme N6-(dihydrolipoyl)lysine + 3-Methylbutanoyl-CoA and [Dihydrolipoyllysine-residue (2-methylpropanoyl)transferase] S-(3-methylbutanoyl)dihydrolipoyllysine. 3-Methylbutanoyl-CoA + Enzyme N6-(dihydrolipoyl)lysine <=> CoA + [Dihydrolipoyllysine-residue (2-methylpropanoyl)transferase] S-(3-methylbutanoyl)dihydrolipoyllysine (R04097, EC 2.3.1.168). Catalysed by 2-oxoisovalerate dehydrogenase E2 component (dihydrolipoyl transacylase): HCR76_09795, HCR76_13670.
- 2-Oxoglutarate + Thiamin diphosphate => 3-Carboxy-1-hydroxypropyl-ThPP. 2-Oxoglutarate + Thiamin diphosphate <=> 3-Carboxy-1-hydroxypropyl-ThPP + CO2 (R00621, EC 1.2.4.2). Catalysed by multifunctional 2-oxoglutarate metabolism enzyme: HCR76_10545.
- 3-Carboxy-1-hydroxypropyl-ThPP + Enzyme N6-(lipoyl)lysine <=> [Dihydrolipoyllysine-residue succinyltransferase] S-succinyldihydrolipoyllysine + Thiamin diphosphate (R03316, EC 1.2.4.2). Catalysed by multifunctional 2-oxoglutarate metabolism enzyme: HCR76_10545.
- Links Thiamin diphosphate + 3-Methyl-2-oxobutanoic acid and 2-Methyl-1-hydroxypropyl-ThPP. 3-Methyl-2-oxobutanoic acid + Thiamin diphosphate <=> 2-Methyl-1-hydroxypropyl-ThPP + CO2 (R07599, EC 1.2.4.4). Catalysed by 2-oxoisovalerate dehydrogenase E1 component subunit alpha: pdhA (HCR76_09805), HCR76_13680; 2-oxoisovalerate dehydrogenase E1 component subunit beta: HCR76_09800, HCR76_13675.
- Links 2-Methyl-1-hydroxypropyl-ThPP + Enzyme N6-(lipoyl)lysine and Thiamin diphosphate + [Dihydrolipoyllysine-residue (2-methylpropanoyl)transferase] S-(2-methylpropanoyl)dihydrolipoyllysine. 2-Methyl-1-hydroxypropyl-ThPP + Enzyme N6-(lipoyl)lysine <=> [Dihydrolipoyllysine-residue (2-methylpropanoyl)transferase] S-(2-methylpropanoyl)dihydrolipoyllysine + Thiamin diphosphate (R07600, EC 1.2.4.4). Catalysed by 2-oxoisovalerate dehydrogenase E1 component subunit alpha: pdhA, HCR76_13680; 2-oxoisovalerate dehydrogenase E1 component subunit beta: HCR76_09800, HCR76_13675.
- Links Thiamin diphosphate + 4-Methyl-2-oxopentanoate and 3-Methyl-1-hydroxybutyl-ThPP. 4-Methyl-2-oxopentanoate + Thiamin diphosphate <=> 3-Methyl-1-hydroxybutyl-ThPP + CO2 (R07601, EC 1.2.4.4). Catalysed by 2-oxoisovalerate dehydrogenase E1 component subunit alpha: pdhA, HCR76_13680; 2-oxoisovalerate dehydrogenase E1 component subunit beta: HCR76_09800, HCR76_13675.
- Links 3-Methyl-1-hydroxybutyl-ThPP + Enzyme N6-(lipoyl)lysine and Thiamin diphosphate + [Dihydrolipoyllysine-residue (2-methylpropanoyl)transferase] S-(3-methylbutanoyl)dihydrolipoyllysine. 3-Methyl-1-hydroxybutyl-ThPP + Enzyme N6-(lipoyl)lysine <=> [Dihydrolipoyllysine-residue (2-methylpropanoyl)transferase] S-(3-methylbutanoyl)dihydrolipoyllysine + Thiamin diphosphate (R07602, EC 1.2.4.4). Catalysed by 2-oxoisovalerate dehydrogenase E1 component subunit alpha: pdhA, HCR76_13680; 2-oxoisovalerate dehydrogenase E1 component subunit beta: HCR76_09800, HCR76_13675.
- Links Thiamin diphosphate + (S)-3-Methyl-2-oxopentanoic acid and 2-Methyl-1-hydroxybutyl-ThPP. (S)-3-Methyl-2-oxopentanoic acid + Thiamin diphosphate <=> 2-Methyl-1-hydroxybutyl-ThPP + CO2 (R07603, EC 1.2.4.4). Catalysed by 2-oxoisovalerate dehydrogenase E1 component subunit alpha: pdhA, HCR76_13680; 2-oxoisovalerate dehydrogenase E1 component subunit beta: HCR76_09800, HCR76_13675.
- Links 2-Methyl-1-hydroxybutyl-ThPP + Enzyme N6-(lipoyl)lysine and Thiamin diphosphate + [Dihydrolipoyllysine-residue (2-methylpropanoyl)transferase] S-(2-methylbutanoyl)dihydrolipoyllysine. 2-Methyl-1-hydroxybutyl-ThPP + Enzyme N6-(lipoyl)lysine <=> [Dihydrolipoyllysine-residue (2-methylpropanoyl)transferase] S-(2-methylbutanoyl)dihydrolipoyllysine + Thiamin diphosphate (R07604, EC 1.2.4.4). Catalysed by 2-oxoisovalerate dehydrogenase E1 component subunit alpha: pdhA, HCR76_13680; 2-oxoisovalerate dehydrogenase E1 component subunit beta: HCR76_09800, HCR76_13675.
- [Dihydrolipoyllysine-residue succinyltransferase] S-succinyldihydrolipoyllysine => Succinyl-CoA + Enzyme N6-(dihydrolipoyl)lysine. Succinyl-CoA + Enzyme N6-(dihydrolipoyl)lysine <=> CoA + [Dihydrolipoyllysine-residue succinyltransferase] S-succinyldihydrolipoyllysine (R02570, EC 2.3.1.61). Catalysed by multifunctional 2-oxoglutarate metabolism enzyme: HCR76_10545.
- (R)-Lipoate => Lipoyl-AMP. ATP + (R)-Lipoate <=> Diphosphate + Lipoyl-AMP (R07770, EC 6.3.1.20). Catalysed by lipoate---protein ligase: HCR76_02290.
- Octanoic acid => [Lipoyl-carrier protein E2]-N6-octanoyl-L-lysine. ATP + Octanoic acid + Lipoyl-carrier protein E2 <=> [Lipoyl-carrier protein E2]-N6-octanoyl-L-lysine + AMP + Diphosphate (R12429, EC 6.3.1.20). Catalysed by lipoate---protein ligase: HCR76_02290.
- (R)-Lipoate => Lipoylprotein. ATP + (R)-Lipoate + Glycine cleavage system H <=> Lipoylprotein + AMP + Diphosphate (R12433, EC 6.3.1.20). Catalysed by lipoate---protein ligase: HCR76_02290.
- Dihydrolipoate => Dihydrolipoyl-AMP. ATP + Dihydrolipoate <=> Dihydrolipoyl-AMP + Diphosphate (R12434). Catalysed by lipoate---protein ligase: HCR76_02290.
- (R)-Lipoate => Enzyme N6-(lipoyl)lysine. ATP + (R)-Lipoate + Lipoyl-carrier protein E2 <=> Enzyme N6-(lipoyl)lysine + AMP + Diphosphate (R12449, EC 6.3.1.20). Catalysed by lipoate---protein ligase: HCR76_02290.

[Modules complete in this genome]
- Glycine cleavage system (M00621)
- Pyruvate oxidation, pyruvate => acetyl-CoA (M00307)
- Lipoic acid biosynthesis, plants and bacteria, octanoyl-ACP => dihydrolipoyl-E2/H (M00881)
